Pathway: Peroxisome - Dorea longicatena
KEGG pathway dlo04146
Organism: Dorea longicatena (Prokaryotes > Bacteria > Clostridia > Dorea)
Projected from a reference pathway through KEGG orthologs, so not all of it need apply to this organism.
Class: Cellular Processes > Transport and catabolism

## Genes
  K5I24_13360: AMP-binding protein [K01897; EC 6.2.1.3]
  nudC (K5I24_00950): NAD(+) diphosphatase [K03426; EC 3.6.1.22]
  K5I24_01945: NADP-dependent isocitrate dehydrogenase [K00031; EC 1.1.1.42]
